Organism: Musicola paradisiaca Ech703. Proteins placed by automatic annotation (unreviewed entries).

Sub-pathway: indole and pyruvate from L-tryptophan
Step 1 of 1: tryptophanase (EC 4.1.99.1). Genes: tnaA (Dd703_0626, C6C9I6)
  L-tryptophan + H2O = indole + pyruvate + NH4(+) [RHEA:19553]

Pathway: L-tryptophan degradation via pyruvate pathway (amino-acid degradation) in Musicola paradisiaca Ech703.
